Thiamine diphosphate biosynthesis in Pantoea agglomerans

Class: Cofactor biosynthesis. Proteins placed by automatic annotation (unreviewed entries).

Sub-pathway: 4-methyl-5-(2-phosphoethyl)-thiazole from 5-(2-hydroxyethyl)-4-methylthiazole
Step 1 of 1: hydroxyethylthiazole kinase (EC 2.7.1.50). Genes: thiM (NCTC9381_01841, A0A379ADI7)
  5-(2-hydroxyethyl)-4-methylthiazole + ATP = 4-methyl-5-(2-phosphooxyethyl)-thiazole + ADP + H(+) [RHEA:24212]

Sub-pathway: thiamine phosphate from 4-amino-2-methyl-5-diphosphomethylpyrimidine and 4-methyl-5-(2-phosphoethyl)-thiazole
Step 1 of 1: thiamine phosphate synthase (EC 2.5.1.3). Genes: thiE (NCTC9381_04982, A0A379AMG1)
  4-methyl-5-(2-phosphooxyethyl)-thiazole + 4-amino-2-methyl-5-(diphosphooxymethyl)pyrimidine + H(+) = thiamine phosphate + diphosphate [RHEA:22328]
  2-(2-carboxy-4-methylthiazol-5-yl)ethyl phosphate + 4-amino-2-methyl-5-(diphosphooxymethyl)pyrimidine + 2 H(+) = thiamine phosphate + CO2 + diphosphate [RHEA:47848]
  2-[(2R,5Z)-2-carboxy-4-methylthiazol-5(2H)-ylidene]ethyl phosphate + 4-amino-2-methyl-5-(diphosphooxymethyl)pyrimidine + 2 H(+) = thiamine phosphate + CO2 + diphosphate [RHEA:47844]

Not placed at a step:
Member: tRNA uracil 4-sulfurtransferase (EC 2.8.1.4). Genes: thiI_2 (NCTC9381_04045, A0A379AKH7), thiI_1 (NCTC9381_04044, A0A379AKN1)
  [ThiI sulfur-carrier protein]-S-sulfanyl-L-cysteine + a uridine in tRNA + 2 reduced [2Fe-2S]-[ferredoxin] + ATP + H(+) = [ThiI sulfur-carrier protein]-L-cysteine + a 4-thiouridine in tRNA + 2 oxidized [2Fe-2S]-[ferredoxin] + AMP + diphosphate [RHEA:24176]
  [ThiS sulfur-carrier protein]-C-terminal Gly-Gly-AMP + S-sulfanyl-L-cysteinyl-[cysteine desulfurase] + AH2 = [ThiS sulfur-carrier protein]-C-terminal-Gly-aminoethanethioate + L-cysteinyl-[cysteine desulfurase] + A + AMP + 2 H(+) [RHEA:43340]
Member: phosphomethylpyrimidine synthase (EC 4.1.99.17). Genes: thiC_2 (NCTC9381_04981, A0A379ANY1)
  5-amino-1-(5-phospho-beta-D-ribosyl)imidazole + S-adenosyl-L-methionine = 4-amino-2-methyl-5-(phosphooxymethyl)pyrimidine + CO + 5'-deoxyadenosine + formate + L-methionine + 3 H(+) [RHEA:24840]
Member: thiazole synthase (EC 2.8.1.10). Genes: thiG (NCTC9381_05573, A0A379LSV9)
  [ThiS sulfur-carrier protein]-C-terminal-Gly-aminoethanethioate + 2-iminoacetate + 1-deoxy-D-xylulose 5-phosphate = [ThiS sulfur-carrier protein]-C-terminal Gly-Gly + 2-[(2R,5Z)-2-carboxy-4-methylthiazol-5(2H)-ylidene]ethyl phosphate + 2 H2O + H(+) [RHEA:26297]
Other members. Genes: thiD (NCTC9381_01842, A0A379ADP4)
